A KEGG organism pathway
Organism: Mesotoga infera (Prokaryotes > Bacteria > Thermotogota > Mesotoga)
Genes are placed on KEGG's reference pathway by orthology. The organism may not use every step.

Reactions:
* D-Ornithine <=> 5-Amino-2-oxopentanoic acid. D-Ornithine + 2-Oxo acid <=> 5-Amino-2-oxopentanoic acid + D-Amino acid (R02459, EC 2.6.1.21). Catalysed by D-alanine transaminase: MESINF_0551.
* D-Ornithine <=> (2R,4S)-2,4-Diaminopentanoate (R02461, EC 5.4.3.5). Catalysed by D-ornithine 4,5-aminomutase subunit beta: oraE (MESINF_2280); D-ornithine 4,5-aminomutase subunit alpha: oraS (MESINF_2281).
* (2R,4S)-2,4-Diaminopentanoate <=> 2-Amino-4-oxopentanoic acid. (2R,4S)-2,4-Diaminopentanoate + H2O + NAD+ <=> 2-Amino-4-oxopentanoic acid + Ammonia + NADH + H+ (R04200, EC 1.4.1.12, 1.4.1.26). Catalysed by 2,4-diaminopentanoate dehydrogenase: MESINF_2284.
* (2R,4S)-2,4-Diaminopentanoate <=> 2-Amino-4-oxopentanoic acid. (2R,4S)-2,4-Diaminopentanoate + NADP+ + H2O <=> 2-Amino-4-oxopentanoic acid + NADPH + Ammonia + H+ (R04201, EC 1.4.1.12). Catalysed by 2,4-diaminopentanoate dehydrogenase: MESINF_2284.
* D-Arginine <=> 5-Guanidino-2-oxopentanoate. D-Arginine + 2-Oxo acid <=> 5-Guanidino-2-oxopentanoate + D-Amino acid (R02924, EC 2.6.1.21). Catalysed by D-alanine transaminase: MESINF_0551.
* L-Alanine <=> D-Alanine (R00401, EC 5.1.1.1). Catalysed by alanine racemase: alr (MESINF_2214).
* D-Alanine <=> Pyruvate. D-Alanine + 2-Oxoglutarate <=> Pyruvate + D-Glutamate (R01148, EC 2.6.1.21). Catalysed by D-alanine transaminase: MESINF_0551.
* D-Alanine => D-Alanyl-D-alanine. ATP + 2 D-Alanine <=> ADP + Orthophosphate + D-Alanyl-D-alanine (R01150, EC 6.3.2.4). Catalysed by D-alanine-D-alanine ligase: MESINF_1690, ddl (MESINF_2211).
* D-Alanine <=> Pyruvate. D-Amino acid + Pyruvate <=> 2-Oxo acid + D-Alanine (R01344, EC 2.6.1.21). Catalysed by D-alanine transaminase: MESINF_0551.
* L-Aspartate <=> D-Aspartate (R00491, EC 5.1.1.13). Catalysed by aspartate racemase: MESINF_1354.
* D-Glutamate => UDP-N-acetylmuramoyl-L-alanyl-D-glutamate. ATP + UDP-N-acetylmuramoyl-L-alanine + D-Glutamate <=> ADP + Orthophosphate + UDP-N-acetylmuramoyl-L-alanyl-D-glutamate (R02783, EC 6.3.2.9). Catalysed by UDP-N-acetylmuramoylalanine--D-glutamate ligase: murD (MESINF_1962).
* N-Acetyl-D-glutamate <=> N-Acetyl-L-glutamate (R13097, EC 5.1.1.25). Catalysed by L-Ala-D/L-Glu epimerase / N-acetyl-D-glutamate racemase: MESINF_0416.
* L-Glutamate <=> D-Glutamate (R00260, EC 5.1.1.3). Catalysed by glutamate racemase: murI (MESINF_2545); alanine/glutamate racemase: MESINF_1152.
* L-Ornithine <=> D-Ornithine (R00672, EC 5.1.1.12). Catalysed by ornithine racemase: MESINF_1701.
* D-Phenylalanine <=> Phenylpyruvate. D-Phenylalanine + 2-Oxoglutarate <=> Phenylpyruvate + D-Glutamate (R01582, EC 2.6.1.21). Catalysed by D-alanine transaminase: MESINF_0551.
* D-Cysteine => Pyruvate. D-Cysteine + H2O <=> Hydrogen sulfide + Ammonia + Pyruvate (R01874, EC 4.4.1.15). Catalysed by D-cysteine desulfhydrase: MESINF_0878.
* D-Proline => 5-Aminopentanoate. 5-Aminopentanoate <=> D-Proline (R02825, EC 1.4.1.12). Catalysed by 2,4-diaminopentanoate dehydrogenase: MESINF_2284.
* LL-2,6-Diaminoheptanedioate <=> meso-2,6-Diaminoheptanedioate (R02735, EC 5.1.1.7). Catalysed by diaminopimelate epimerase: MESINF_0040.
* meso-2,6-Diaminoheptanedioate => L-Lysine. meso-2,6-Diaminoheptanedioate <=> L-Lysine + CO2 (R00451, EC 4.1.1.20). Catalysed by diaminopimelate decarboxylase: lysA (MESINF_0046).
* D-Lysine => 6-Amino-2-oxohexanoate. D-Lysine + 2-Oxo acid <=> 6-Amino-2-oxohexanoate + D-Amino acid (R02851, EC 2.6.1.21). Catalysed by D-alanine transaminase: MESINF_0551.
* D-Lysine <=> (2R,5S)-2,5-Diaminohexanoate (R02852, EC 5.4.3.3). Catalysed by beta-lysine 5,6-aminomutase alpha subunit: kamD (MESINF_1640); beta-lysine 5,6-aminomutase beta subunit: MESINF_1641.
* (2R,5S)-2,5-Diaminohexanoate => 2-Amino-5-oxohexanoate. (2R,5S)-2,5-Diaminohexanoate + H2O + NAD+ <=> 2-Amino-5-oxohexanoate + Ammonia + NADH + H+ (R04687, EC 1.4.1.12). Catalysed by 2,4-diaminopentanoate dehydrogenase: MESINF_2284.
* (2R,5S)-2,5-Diaminohexanoate => 2-Amino-5-oxohexanoate. (2R,5S)-2,5-Diaminohexanoate + H2O + NADP+ <=> 2-Amino-5-oxohexanoate + Ammonia + NADPH + H+ (R04688, EC 1.4.1.12). Catalysed by 2,4-diaminopentanoate dehydrogenase: MESINF_2284.

The pathway described above: D-Amino acid metabolism - Mesotoga infera
KEGG pathway minf00470
Class: Metabolism > Metabolism of other amino acids
